L-leucine biosynthesis in Stackebrandtia nassauensis DSM 44728

Class: Amino-acid biosynthesis. Proteins placed by automatic annotation (unreviewed entries).

Sub-pathway: L-leucine from 3-methyl-2-oxobutanoate
Step 1 of 4: 2-isopropylmalate synthase (EC 2.3.3.13). Genes: leuA (Snas_0490, D3Q5Q6)
  3-methyl-2-oxobutanoate + acetyl-CoA + H2O = (2S)-2-isopropylmalate + CoA + H(+) [RHEA:21524]
Step 2 of 4: 3-isopropylmalate dehydratase (EC 4.2.1.33). Genes: leuD (Snas_4998, D3Q9T9), leuC (Snas_4999, D3Q9U0)
  (2R,3S)-3-isopropylmalate = (2S)-2-isopropylmalate [RHEA:32287]
Step 4 of 4: branched-chain-amino-acid transaminase (EC 2.6.1.42). Genes: Snas_4288 (D3Q2K4)
  L-valine + 2-oxoglutarate = 3-methyl-2-oxobutanoate + L-glutamate [RHEA:24813]
  L-leucine + 2-oxoglutarate = 4-methyl-2-oxopentanoate + L-glutamate [RHEA:18321]
  L-isoleucine + 2-oxoglutarate = (S)-3-methyl-2-oxopentanoate + L-glutamate [RHEA:24801]
